Organism: Desulfomicrobium orale DSM 12838. Proteins placed by automatic annotation (unreviewed entries).

Sub-pathway: FAD from FMN
Step 1 of 1: FAD synthase (EC 2.7.7.2); riboflavin kinase (EC 2.7.1.26). Genes: AXF15_06035 (A0A109W5W5)
  FMN + ATP + H(+) = FAD + diphosphate [RHEA:17237]
  riboflavin + ATP = FMN + ADP + H(+) [RHEA:14357]

Pathway: FAD biosynthesis (cofactor biosynthesis) in Desulfomicrobium orale DSM 12838.
